# ABC transporters - Mycolicibacter heraklionensis
KEGG pathway mher02010
Organism: Mycolicibacter heraklionensis (Prokaryotes > Bacteria > Actinomycetota > Mycolicibacter)
Genes are placed on KEGG's reference pathway by orthology. The organism may not use every step.
Class: Environmental Information Processing > Membrane transport

The ATP-binding cassette (ABC) transporters form one of the largest known protein families, and are widespread in bacteria, archaea, and eukaryotes. They couple ATP hydrolysis to active transport of a wide variety of substrates such as ions, sugars, lipids, sterols, peptides, proteins, and drugs. The structure of a prokaryotic ABC transporter usually consists of three components; typically two integral membrane proteins each having six transmembrane segments, two peripheral proteins that bind and hydrolyze ATP, and a periplasmic (or lipoprotein) substrate-binding protein. Many of the genes for the three components form operons as in fact observed in many bacterial and archaeal genomes. On the other hand, in a typical eukaryotic ABC transporter, the membrane spanning protein and the ATP-binding protein are fused, forming a multi-domain protein with the membrane-spanning domain (MSD) and the nucleotide-binding domain (NBD).

[Interactions and regulation (reference wiring, genes placed by orthology)]
Sulfate/Thiosulfate is linked to the complex of K3U94_08285 [cysA] + cysW + cysT (relation type not given).
Orthophosphate is linked to the complex of pstB + pstA + pstC + pstS (relation type not given).
Lipopolysaccharide is linked to the complex of K3U94_22325 [wzt] + K3U94_22335 [wzm] (relation type not given).
Alkanesulfonate is linked to the complex of K3U94_13145 [ssuB] + K3U94_13150 [ssuC] + K3U94_13155 [ssuA] (relation type not given).
Molybdate is linked to the complex of K3U94_11130 [modC] + K3U94_11125 [modB] + modA (relation type not given).
L-Glutamate is linked to the complex of K3U94_13990 [gluA] + K3U94_14005 [gluD] + K3U94_14000 [gluC] + K3U94_13995 [gluB] (relation type not given).
Maltose/Maltodextrin is linked to ugpC/K3U94_11800 [msmX] (relation type not given).
Galactose oligosaccharide/Cyclomaltodextrin/Maltodextrin is linked to ugpC/K3U94_11800 [msmX] (relation type not given).
Melibiose/Raffinose/Isomaltotriose is linked to ugpC/K3U94_11800 [msmX] (relation type not given).
Mannitol/D-Sorbitol is linked to ugpC/K3U94_11800 [msmX] (relation type not given).
Sucrose/Maltose/alpha,alpha-Trehalose is linked to ugpC/K3U94_11800 [msmX] (relation type not given).
alpha,alpha-Trehalose/Maltose is linked to the complex of K3U94_06690 [thuG] + K3U94_06685 [thuF] + K3U94_06680 [thuE] (relation type not given).
Glutathione is linked to the complex of K3U94_07120 [gsiA] + K3U94_07125 [gsiD] + K3U94_07130 [gsiC] + K3U94_07115 [gsiB] (relation type not given).
Cellobiose is linked to ugpC/K3U94_11800 [msmX] (relation type not given).
alpha-1,5-L-Arabinobiose/alpha-1,5-L-Arabinotriose/alpha-1,5-L-Arabinotetraose is linked to ugpC/K3U94_11800 [msmX] (relation type not given).
Chitobiose is linked to ugpC/K3U94_11800 [msmX] (relation type not given).
Phospholipid is linked to the complex of K3U94_03800 [mlaF] + K3U94_00755 [mlaE] group (K3U94_00755 [mlaE], K3U94_00760 [mlaE], K3U94_00860 [mlaE], K3U94_00865 [mlaE], K3U94_03950 [mlaE], K3U94_03955 [mlaE], K3U94_09200 [mlaE], K3U94_09205 [mlaE], K3U94_16465 [mlaE], K3U94_16470 [mlaE], K3U94_18645 [mlaE], K3U94_18650 [mlaE], K3U94_20565 [mlaE], K3U94_20570 [mlaE]) + K3U94_00765 [mlaD] group (K3U94_00765 [mlaD], K3U94_00770 [mlaD], K3U94_00775 [mlaD], K3U94_00780 [mlaD], K3U94_00785 [mlaD], K3U94_00790 [mlaD], K3U94_00830 [mlaD], K3U94_00835 [mlaD], K3U94_00840 [mlaD], K3U94_00845 [mlaD], K3U94_00850 [mlaD], K3U94_00855 [mlaD], K3U94_09210 [mlaD], K3U94_09215 [mlaD], K3U94_09220 [mlaD], K3U94_09225 [mlaD], K3U94_09230 [mlaD], K3U94_09235 [mlaD], K3U94_16475 [mlaD], K3U94_16480 [mlaD], K3U94_16485 [mlaD], K3U94_16490 [mlaD], K3U94_16495 [mlaD], K3U94_16500 [mlaD], K3U94_18655 [mlaD], K3U94_18660 [mlaD], K3U94_18665 [mlaD], K3U94_18670 [mlaD], K3U94_18675 [mlaD], K3U94_18680 [mlaD], K3U94_19650 [mlaD], K3U94_19655 [mlaD], K3U94_19660 [mlaD], K3U94_19665 [mlaD], K3U94_19670 [mlaD], K3U94_19675 [mlaD], K3U94_20535 [mlaD], K3U94_20540 [mlaD], K3U94_20545 [mlaD], K3U94_20550 [mlaD], K3U94_20555 [mlaD], K3U94_20560 [mlaD]) (relation type not given).
D-Glucose/D-Mannose is linked to ugpC/K3U94_11800 [msmX] (relation type not given).
Biotin is linked to K3U94_08720 [ecfT] (relation type not given).

[Genes]
K3U94_08270: extracellular solute-binding protein [K23163]
cysT (K3U94_04870): sulfate ABC transporter permease subunit CysT [K02046]
cysT (K3U94_08275): sulfate ABC transporter permease subunit CysT [K02046]
cysW (K3U94_04865): sulfate ABC transporter permease subunit CysW [K02047]
cysW (K3U94_08280): sulfate ABC transporter permease subunit CysW [K02047]
K3U94_08285: TOBE-like domain-containing protein [K02045; EC 7.3.2.3]
K3U94_13155: ABC transporter substrate-binding protein [K15553]
K3U94_13150: ABC transporter permease [K15554]
K3U94_13145: ABC transporter ATP-binding protein [K15555; EC 7.6.2.14]
modA (K3U94_11120): molybdate ABC transporter substrate-binding protein [K02020]
K3U94_11125: ABC transporter permease [K02018]
K3U94_11130: ATP-binding cassette domain-containing protein [K02017; EC 7.3.2.5]
ugpC (K3U94_06695): sn-glycerol-3-phosphate ABC transporter ATP-binding protein UgpC [K10112; EC 7.5.2.-]
K3U94_11800: ABC transporter ATP-binding protein [K10112; EC 7.5.2.-]
K3U94_06680: extracellular solute-binding protein [K10236]
K3U94_06685: sugar ABC transporter permease [K10237]
K3U94_06690: carbohydrate ABC transporter permease [K10238]
K3U94_00765: MCE family protein [K02067]
K3U94_00770: MCE family protein [K02067]
K3U94_00775: MCE family protein [K02067]
K3U94_00780: MCE family protein [K02067]
K3U94_00785: MCE family protein [K02067]
K3U94_00790: MCE family protein [K02067]
K3U94_00830: MlaD family protein [K02067]
K3U94_00835: MCE family protein [K02067]
K3U94_00840: MCE family protein [K02067]
K3U94_00845: MCE family protein [K02067]
K3U94_00850: MCE family protein [K02067]
K3U94_00855: MlaD family protein [K02067]
K3U94_09210: MCE family protein [K02067]
K3U94_09215: MCE family protein [K02067]
K3U94_09220: MCE family protein [K02067]
K3U94_09225: MCE family protein [K02067]
K3U94_09230: virulence factor Mce family protein [K02067]
K3U94_09235: MCE family protein [K02067]
K3U94_16475: MCE family protein [K02067]
K3U94_16480: MCE family protein [K02067]
K3U94_16485: MCE family protein [K02067]
K3U94_16490: MCE family protein [K02067]
K3U94_16495: MCE family protein [K02067]
K3U94_16500: MlaD family protein [K02067]
K3U94_18655: MCE family protein [K02067]
K3U94_18660: MCE family protein [K02067]
K3U94_18665: MCE family protein [K02067]
K3U94_18670: MCE family protein [K02067]
K3U94_18675: MlaD family protein [K02067]
K3U94_18680: MCE family protein [K02067]
K3U94_19650: MCE family protein [K02067]
K3U94_19655: MCE family protein [K02067]
K3U94_19660: MCE family protein [K02067]
K3U94_19665: MCE family protein [K02067]
K3U94_19670: MCE family protein [K02067]
K3U94_19675: MCE family protein [K02067]
K3U94_20535: MCE family protein [K02067]
K3U94_20540: MCE family protein [K02067]
K3U94_20545: MCE family protein [K02067]
K3U94_20550: virulence factor Mce family protein [K02067]
K3U94_20555: MCE family protein [K02067]
K3U94_20560: MCE family protein [K02067]
K3U94_00755: ABC transporter permease [K02066]
K3U94_00760: ABC transporter permease [K02066]
K3U94_00860: ABC transporter permease [K02066]
K3U94_00865: ABC transporter permease [K02066]
K3U94_03950: ABC transporter permease [K02066]
K3U94_03955: ABC transporter permease [K02066]
K3U94_09200: ABC transporter permease [K02066]
K3U94_09205: ABC transporter permease [K02066]
K3U94_16465: ABC transporter permease [K02066]
K3U94_16470: ABC transporter permease [K02066]
K3U94_18645: ABC transporter permease [K02066]
K3U94_18650: ABC transporter permease [K02066]
K3U94_20565: ABC transporter permease [K02066]
K3U94_20570: ABC transporter permease [K02066]
K3U94_03800: ABC transporter ATP-binding protein [K02065]
pstS (K3U94_05780): phosphate ABC transporter substrate-binding protein PstS [K02040]
pstS (K3U94_17115): phosphate ABC transporter substrate-binding protein PstS [K02040]
pstS (K3U94_19975): phosphate ABC transporter substrate-binding protein PstS [K02040]
pstS (K3U94_20000): phosphate ABC transporter substrate-binding protein PstS [K02040]
pstS (K3U94_20025): phosphate ABC transporter substrate-binding protein PstS [K02040]
pstC (K3U94_19980): phosphate ABC transporter permease subunit PstC [K02037]
pstC (K3U94_20020): phosphate ABC transporter permease subunit PstC [K02037]
pstA (K3U94_19985): phosphate ABC transporter permease PstA [K02038]
pstA (K3U94_20015): phosphate ABC transporter permease PstA [K02038]
pstB (K3U94_20005): phosphate ABC transporter ATP-binding protein PstB [K02036; EC 7.3.2.1]
pstB (K3U94_20010): phosphate ABC transporter ATP-binding protein PstB [K02036; EC 7.3.2.1]
K3U94_13995: glutamate ABC transporter substrate-binding protein [K10005]
K3U94_14000: amino acid ABC transporter permease [K10006]
K3U94_14005: amino acid ABC transporter permease [K10007]
K3U94_13990: amino acid ABC transporter ATP-binding protein [K10008; EC 7.4.2.1]
K3U94_07115: ABC transporter family substrate-binding protein [K13889]
K3U94_07130: ABC transporter permease [K13890]
K3U94_07125: ABC transporter permease [K13891]
K3U94_07120: ABC transporter ATP-binding protein [K13892]
K3U94_08720: energy-coupling factor transporter transmembrane protein EcfT [K16785]
K3U94_22335: ABC transporter permease [K09690]
K3U94_22325: ABC transporter ATP-binding protein [K09691; EC 7.5.2.14]
ftsX (K3U94_16170): permease-like cell division protein FtsX [K09811]
ftsE (K3U94_16175): cell division ATP-binding protein FtsE [K09812]
K3U94_08400: ATP-binding cassette domain-containing protein [K14698; EC 7.-.-.-]
K3U94_08405: ABC transporter ATP-binding protein/permease [K14699; EC 7.-.-.-]
K3U94_06900: ABC transporter ATP-binding protein/permease [K18887]
cydC (K3U94_22995): thiol reductant ABC exporter subunit CydC [K16012]
cydD (K3U94_22990): thiol reductant ABC exporter subunit CydD [K16013]
K3U94_10965: ABC transporter ATP-binding protein/permease [K02471]
